Path2Models BMID000000142439: Toluene degradation
Organism: Pseudomonas poae RE*1-1-14
13 reactions and 6 genes.
The model assigns no subsystems; reactions are grouped by the KEGG pathway of their KEGG reaction, so a group may be only a fragment of its pathway. Arrows are two-way because the pipeline did not curate directions.

reaction | equation | compartment | EC | gene rule | PMID
4-Methylmuconolactone lyase (decyclizing) | H(+) + 3-methyl-cis,cis-muconate <-> 4-carboxylatomethyl-4-methylbut-2-en-1,4-olide(1-) | intracellular | 5.5.1.1, 5.5.1.7 | H045_RS08775 | -
4-Methylcatechol:oxygen 1,2-oxidoreductase(decyclizing) | 2 H(+) + 3-methyl-cis,cis-muconate <-> dioxygen + 4-methylcatechol | intracellular | 1.13.11.1 | catA | -
toluene,NADH:oxygen oxidoreductase (1,2-hydroxylating) | H(+) + NADH(2-) + dioxygen + toluene <-> toluene-cis-1,2-dihydrodiol + NAD(+) | intracellular | 1.14.12.11 | H045_RS07300 | -
3-hydroxybenzaldehyde:NAD+ oxidoreductase | H2O + 3-hydroxybenzaldehyde + NAD(+) <-> H(+) + H(+) + NADH(2-) + 3-hydroxybenzoate | intracellular | 1.2.1.28, 1.2.1.64 | H045_RS05675 | -
3-hydroxybenzaldehyde:NADP+ oxidoreductase | H2O + 3-hydroxybenzaldehyde + NADP(+) <-> 2 H(+) + NADPH + 3-hydroxybenzoate | intracellular | 1.2.1.7 | H045_RS05675 | -
Benzaldehyde:NAD+ oxidoreductase | H2O + benzaldehyde + NAD(+) <-> 2 H(+) + NADH(2-) + benzoate | intracellular | 1.17.1.4, 1.2.1.21, 1.2.1.24, 1.2.1.28, 1.2.1.29, 1.2.1.3, 1.2.1.36, 1.2.1.39, 1.2.1.5, 1.2.1.64, 1.5.1.12 | H045_RS05675 | -
benzaldehyde:NADP+ oxidoreductase | H2O + benzaldehyde + NADP(+) <-> 2 H(+) + benzoate + NADPH | intracellular | 1.2.1.28, 1.2.1.5, 1.2.1.7 | H045_RS05675 | -
4-hydroxybenzaldehyde:NAD+ oxidoreductase | H2O + 4-hydroxybenzaldehyde + NAD(+) <-> 2 H(+) + NADH(2-) + 4-hydroxybenzoate | intracellular | 1.17.1.4, 1.2.1.28, 1.2.1.64, 1.2.1.67 | H045_RS05675 | -
4-Hydroxybenzaldehyde:NADP+ oxidoreductase | H2O + NADP(+) + 4-hydroxybenzaldehyde <-> 2 H(+) + 4-hydroxybenzoate + NADPH | intracellular | 1.2.1.-, 1.2.1.64, 1.2.1.7 | H045_RS05675 | -
Toluene,NADPH:oxogen oxidoreductase (3-hydroxylating) | H2O + 3-phenylphenol + NADP(+) <-> H(+) + dioxygen + NADPH + toluene | intracellular | 1.14.13.- | tolQ | -
dienelactone hydrolase | H2O + 3-Chloro-2-methyldienelactone <-> H(+) + 3-chloro-2-methyl-maleylacetate | intracellular | 3.1.1.45 | yghX | -
dienelactone hydrolase | H2O + 2-chloro-5-methyl-dienelactone <-> H(+) + 2-chloro-5-methyl-maleylacetate | intracellular | 3.1.1.-, 3.1.1.45 | yghX | -
muconate cycloisomerase | H(+) + 3-methyl-cis,cis-muconate <-> 4-carboxylatomethyl-3-methylbut-2-en-1,4-olide(1-) | intracellular | 5.5.1.1 | H045_RS08775 | -